Nitrate reduction (assimilation) in Mycolicibacterium bacteremicum

Class: Nitrogen metabolism. Proteins placed by automatic annotation (unreviewed entries).

Member: assimilatory sulfite reductase (ferredoxin) (EC 1.8.7.1). Genes: BST17_06060 (A0A1W9Z0V5)
  hydrogen sulfide + 6 oxidized [2Fe-2S]-[ferredoxin] + 3 H2O = sulfite + 6 reduced [2Fe-2S]-[ferredoxin] + 7 H(+) [RHEA:23132]
